Pyruvate metabolism - Sulfurimonas diazotrophicus
KEGG pathway sdiz00620
Organism: Sulfurimonas diazotrophicus (Prokaryotes > Bacteria > Campylobacterota > Sulfurimonas)
Derived from the reference map by orthology, which does not show that the pathway is active here.
Only part of this genome's gene assignments is listed here.
Class: Metabolism > Carbohydrate metabolism

## Reactions
  Pyruvate <=> Acetyl-CoA. 2 Reduced ferredoxin + Acetyl-CoA + CO2 + 2 H+ <=> 2 Oxidized ferredoxin + Pyruvate + CoA (R01196, EC 1.2.7.1). Catalysed by pyruvate-ferredoxin/flavodoxin oxidoreductase: nifJ (WCY31_10280).
  Pyruvate <=> Acetyl-CoA. Pyruvate + CoA + Oxidized flavodoxin <=> Acetyl-CoA + CO2 + Reduced flavodoxin (R10866, EC 1.2.8.1). Catalysed by pyruvate-ferredoxin/flavodoxin oxidoreductase: nifJ.
  Acetyl-CoA <=> Acetyl phosphate. Acetyl-CoA + Orthophosphate <=> CoA + Acetyl phosphate (R00230, EC 2.3.1.8). Catalysed by phosphate acetyltransferase: pta (WCY31_00660).
  Oxaloacetate <=> (S)-Malate. (S)-Malate + NAD+ <=> Oxaloacetate + NADH + H+ (R00342, EC 1.1.1.37). Catalysed by malate dehydrogenase: mdh (WCY31_06570).
  Acetate <=> Acetyl adenylate. ATP + Acetate <=> Diphosphate + Acetyl adenylate (R00316, EC 6.2.1.1). Catalysed by acetyl-CoA synthetase: acs (WCY31_09305).
  Acetyl adenylate <=> Acetyl-CoA. Acetyl adenylate + CoA <=> AMP + Acetyl-CoA (R00236, EC 6.2.1.1). Catalysed by acetyl-CoA synthetase: acs.
  Acetyl-CoA => (R)-2-Hydroxybutane-1,2,4-tricarboxylate. Acetyl-CoA + H2O + 2-Oxoglutarate <=> (R)-2-Hydroxybutane-1,2,4-tricarboxylate + CoA (R00271, EC 2.3.3.14). Catalysed by homocitrate synthase NifV: nifV (WCY31_08050).
  Acetyl-CoA => Malonyl-CoA. ATP + Acetyl-CoA + HCO3- <=> ADP + Orthophosphate + Malonyl-CoA (R00742, EC 6.4.1.2). Catalysed by acetyl-CoA carboxylase carboxyl transferase subunit beta: accD (WCY31_05480); acetyl-CoA carboxylase biotin carboxyl carrier protein: accB (WCY31_12205).
  Oxaloacetate <=> Phosphoenolpyruvate. ATP + Oxaloacetate <=> ADP + Phosphoenolpyruvate + CO2 (R00341, EC 4.1.1.49). Catalysed by phosphoenolpyruvate carboxykinase (ATP): pckA (WCY31_02940).
  (S)-Malate <=> Fumarate. (S)-Malate <=> Fumarate + H2O (R01082, EC 4.2.1.2). Catalysed by fumarate hydratase, class II: fumC (WCY31_06565).
  Ethanol <=> Acetaldehyde. Ethanol + NADP+ <=> Acetaldehyde + NADPH + H+ (R00746, EC 1.1.1.2). Catalysed by alcohol dehydrogenase (NADP+): WCY31_02660.

## Modules complete in this genome
  Phosphate acetyltransferase-acetate kinase pathway, acetyl-CoA => acetate (M00579)
  Pyruvate oxidation, pyruvate => acetyl-CoA (M00307)
